Organism: Setaria italica
Source: MapMan bin assignment (PLAZA 5.0)

Genes assigned to this bin (2):
- Seita.2G139100
- Seita.3G036800

MapMan bin: Protein biosynthesis > aminoacyl-tRNA synthetase activities > histidine-tRNA ligase
Identifier: 17.2.10
Parent bin: Protein biosynthesis > aminoacyl-tRNA synthetase activities
